Glycerophospholipid metabolism in Vibrio natriegens NBRC 15636 = ATCC 14048 = DSM 759 (part 1 of 2)
Subsystem of Vibrio-natriegens-ATCC_14048-M9 (27410/27410-group-assigment-12), a genome-scale metabolic model of Vibrio natriegens NBRC 15636 = ATCC 14048 = DSM 759. It holds 178 reactions and 22 genes.
The model file names no subsystems; reactions are grouped by the subsystem or pathway that their identifiers have in BiGG, VMH, KEGG or MetaCyc, so a group may be only a fragment of its pathway.

- Dodecanoyl-ACP (n-C12:0ACP) + H+ + Phosphate → Acyl carrier protein + Dodecanoly-phosphate (n-C12:0) in the cytosol. Acyl-(acyl carrier protein):phosphate acyltransferase (C12:0), encoded by WP_020335644.1 or (WP_004406112.1 and WP_020335644.1).
- Dodecanoly-phosphate (n-C12:0) + Glycerol 3-phosphate → 1-dodecanoyl-sn-glycerol 3-phosphate + H+ + Phosphate in the cytosol. Acyl-phosphate:glycerol-3-phosphate acyltransferase (C12:0), encoded by WP_020335866.1.
- 1-dodecanoyl-sn-glycerol 3-phosphate + Dodecanoyl-ACP (n-C12:0ACP) → Acyl carrier protein + 1,2-didodecanoyl-sn-glycerol 3-phosphate in the cytosol. 1-tetradecanoyl-sn-glycerol 3-phosphate O-acyltransferase (n-C12:0) (EC 2.3.1.51), encoded by WP_014233066.1.
- CTP + H+ + 1,2-didodecanoyl-sn-glycerol 3-phosphate → CDP-1,2-didodecanoylglycerol + Diphosphate in the cytosol. CDP-diacylglycerol synthetase (n-C12:0) (EC 2.7.7.41), encoded by WP_024373059.1.
- CDP-1,2-didodecanoylglycerol + Glycerol 3-phosphate → CMP + H+ + Phosphatidylglycerophosphate (didodecanoyl, n-C12:0) in the cytosol. Phosphatidylglycerol synthase (n-C12:0) (EC 2.7.8.5), encoded by WP_014232394.1.
- H2O + Phosphatidylglycerophosphate (didodecanoyl, n-C12:0) → Phosphatidylglycerol (didodecanoyl, n-C12:0) + Phosphate in the cytosol. Phosphatidylglycerol phosphate phosphatase (n-C14:0) (EC 3.1.3.27), encoded by WP_020333702.1 or WP_024372613.1.
- CDP-1,2-didodecanoylglycerol + L-Serine → CMP + H+ + Phosphatidylserine (didodecanoyl, n-C12:0) in the cytosol. Phosphatidylserine syntase (n-C12:0) (EC 2.7.8.8), encoded by WP_020334021.1.
- H+ + Phosphatidylserine (didodecanoyl, n-C12:0) → CO2 + Phosphatidylethanolamine (didodecanoyl, n-C12:0) in the cytosol. Phosphatidylserine decarboxylase (n-C12:0) (EC 4.1.1.65), encoded by WP_020336190.1.
- H2O + 1,2-didodecanoyl-sn-glycerol 3-phosphate → 1,2-Diacyl-sn-glycerol (didodecanoyl, n-C12:0) + Phosphate in the cytosol. Phosphatidate phosphatase (n-C12:0), encoded by WP_024372613.1.
- 1,2-Diacyl-sn-glycerol (didodecanoyl, n-C12:0) + ATP → ADP + H+ + 1,2-didodecanoyl-sn-glycerol 3-phosphate in the cytosol. Diacylglycerol kinase (n-C12:0), encoded by WP_014230592.1.
- Dodecanoly-phosphate (n-C12:0) + H2O → Dodecanoate (n-C12:0) + 2 H+ + Phosphate in the cytosol. Acylphosphatase (C12:0), encoded by WP_014231913.1.
- 2-Acyl-sn-glycero-3-phosphoethanolamine (n-C12:0) + ATP + Dodecanoate (n-C12:0) → AMP + Phosphatidylethanolamine (didodecanoyl, n-C12:0) + Diphosphate in the cytosol. 2-acyl-glycerophospho-ethanolamine acyltransferase (n-C12:0), encoded by WP_020336159.1.
- 2-Acyl-sn-glycero-3-phosphoglycerol (n-C12:0) + ATP + Dodecanoate (n-C12:0) → AMP + Phosphatidylglycerol (didodecanoyl, n-C12:0) + Diphosphate in the cytosol. 2-acyl-glycerophospho-glycerol acyltransferase (n-C12:0), encoded by WP_020336159.1.
- H+ + Myristoyl-ACP (n-C14:0ACP) + Phosphate → Acyl carrier protein + Tetradecanoyl-phosphate (n-C14:0) in the cytosol. Acyl-(acyl carrier protein):phosphate acyltransferase (C14:0), encoded by WP_020335644.1 or (WP_004406112.1 and WP_020335644.1).
- Glycerol 3-phosphate + Tetradecanoyl-phosphate (n-C14:0) → 1-tetradecanoyl-sn-glycerol 3-phosphate + H+ + Phosphate in the cytosol. Acyl-phosphate:glycerol-3-phosphate acyltransferase (C14:0), encoded by WP_020335866.1.
- 1-tetradecanoyl-sn-glycerol 3-phosphate + Myristoyl-ACP (n-C14:0ACP) → Acyl carrier protein + 1,2-ditetradecanoyl-sn-glycerol 3-phosphate in the cytosol. 1-tetradecanoyl-sn-glycerol 3-phosphate O-acyltransferase (n-C14:0) (EC 2.3.1.51), encoded by WP_014233066.1.
- CTP + H+ + 1,2-ditetradecanoyl-sn-glycerol 3-phosphate → CDP-1,2-ditetradecanoylglycerol + Diphosphate in the cytosol. CDP-diacylglycerol synthetase (n-C14:0) (EC 2.7.7.41), encoded by WP_024373059.1.
- CDP-1,2-ditetradecanoylglycerol + Glycerol 3-phosphate → CMP + H+ + Phosphatidylglycerophosphate (ditetradecanoyl, n-C14:0) in the cytosol. Phosphatidylglycerol synthase (n-C14:0), encoded by WP_014232394.1.
- H2O + Phosphatidylglycerophosphate (ditetradecanoyl, n-C14:0) → Phosphatidylglycerol (ditetradecanoyl, n-C14:0) + Phosphate in the cytosol. Phosphatidylglycerol phosphate phosphatase (n-C14:0), encoded by WP_020333702.1 or WP_024372613.1.
- CDP-1,2-ditetradecanoylglycerol + L-Serine → CMP + H+ + Phosphatidylserine (ditetradecanoyl, n-C14:0) in the cytosol. Phosphatidylserine syntase (n-C14:0), encoded by WP_020334021.1.
- H+ + Phosphatidylserine (ditetradecanoyl, n-C14:0) → CO2 + Phosphatidylethanolamine (ditetradecanoyl, n-C14:0) in the cytosol. Phosphatidylserine decarboxylase (n-C14:0), encoded by WP_020336190.1.
- H2O + 1,2-ditetradecanoyl-sn-glycerol 3-phosphate → 1,2-Diacyl-sn-glycerol (ditetradecanoyl, n-C14:0) + Phosphate in the cytosol. Phosphatidate phosphatase (n-C14:0), encoded by WP_024372613.1.
- 1,2-Diacyl-sn-glycerol (ditetradecanoyl, n-C14:0) + ATP → ADP + H+ + 1,2-ditetradecanoyl-sn-glycerol 3-phosphate in the cytosol. Diacylglycerol kinase (n-C14:0), encoded by WP_014230592.1.
- H2O + Tetradecanoyl-phosphate (n-C14:0) → 2 H+ + Phosphate + Tetradecanoate (n-C14:0) in the cytosol. Acylphosphatase (C14:0), encoded by WP_014231913.1.
- 2-Acyl-sn-glycero-3-phosphoethanolamine (n-C14:0) + ATP + Tetradecanoate (n-C14:0) → AMP + Phosphatidylethanolamine (ditetradecanoyl, n-C14:0) + Diphosphate in the cytosol. 2-acyl-glycerophospho-ethanolamine acyltransferase (n-C14:0), encoded by WP_020336159.1.
- 2-Acyl-sn-glycero-3-phosphoglycerol (n-C14:0) + ATP + Tetradecanoate (n-C14:0) → AMP + Phosphatidylglycerol (ditetradecanoyl, n-C14:0) + Diphosphate in the cytosol. 2-acyl-glycerophospho-glycerol acyltransferase (n-C14:0), encoded by WP_020336159.1.
- H+ + Phosphate + Cis-tetradec-7-enoyl-[acyl-carrier protein] (n-C14:1) → Acyl carrier protein + Tetradecanoyl-phosphate (n-C14:1) in the cytosol. Acyl-(acyl carrier protein):phosphate acyltransferase (C14:1), encoded by WP_020335644.1 or (WP_004406112.1 and WP_020335644.1).
- Glycerol 3-phosphate + Tetradecanoyl-phosphate (n-C14:1) → 1-tetradec-7-enoyl-sn-glycerol 3-phosphate + H+ + Phosphate in the cytosol. Acyl-phosphate:glycerol-3-phosphate acyltransferase (C14:1), encoded by WP_020335866.1.
- 1-tetradec-7-enoyl-sn-glycerol 3-phosphate + Cis-tetradec-7-enoyl-[acyl-carrier protein] (n-C14:1) → Acyl carrier protein + 1,2-ditetradec-7-enoyl-sn-glycerol 3-phosphate in the cytosol. 1-tetradec-7-enoyl-sn-glycerol 3-phosphate O-acyltransferase (n-C14:1) (EC 2.3.1.51), encoded by WP_014233066.1.
- CTP + H+ + 1,2-ditetradec-7-enoyl-sn-glycerol 3-phosphate → CDP-1,2-ditetradec-7-enoylglycerol + Diphosphate in the cytosol. CDP-diacylglycerol synthetase (n-C14:1) (EC 2.7.7.41), encoded by WP_024373059.1.
- CDP-1,2-ditetradec-7-enoylglycerol + Glycerol 3-phosphate → CMP + H+ + Phosphatidylglycerophosphate (ditetradec-7-enoyl, n-C14:1) in the cytosol. Phosphatidylglycerol synthase (n-C14:1), encoded by WP_014232394.1.
- H2O + Phosphatidylglycerophosphate (ditetradec-7-enoyl, n-C14:1) → Phosphatidylglycerol (ditetradec-7-enoyl, n-C14:1) + Phosphate in the cytosol. Phosphatidylglycerol phosphate phosphatase (n-C14:1), encoded by WP_020333702.1 or WP_024372613.1.
- CDP-1,2-ditetradec-7-enoylglycerol + L-Serine → CMP + H+ + Phosphatidylserine (ditetradec-7-enoyl, n-C14:1) in the cytosol. Phosphatidylserine syntase (n-C14:1), encoded by WP_020334021.1.
- H+ + Phosphatidylserine (ditetradec-7-enoyl, n-C14:1) → CO2 + Phosphatidylethanolamine (ditetradec-7-enoyl, n-C14:1) in the cytosol. Phosphatidylserine decarboxylase (n-C14:1), encoded by WP_020336190.1.
- H2O + 1,2-ditetradec-7-enoyl-sn-glycerol 3-phosphate → 1,2-Diacyl-sn-glycerol (ditetradec-7-enoyl, n-C14:1) + Phosphate in the cytosol. Phosphatidate phosphatase (n-C14:1), encoded by WP_024372613.1.
- 1,2-Diacyl-sn-glycerol (ditetradec-7-enoyl, n-C14:1) + ATP → ADP + H+ + 1,2-ditetradec-7-enoyl-sn-glycerol 3-phosphate in the cytosol. Diacylglycerol kinase (n-C14:1), encoded by WP_014230592.1.
- H2O + Tetradecanoyl-phosphate (n-C14:1) → 2 H+ + Phosphate + Tetradecenoate (n-C14:1) in the cytosol. Acylphosphatase (C14:1), encoded by WP_014231913.1.
- 2-Acyl-sn-glycero-3-phosphoethanolamine (n-C14:1) + ATP + Tetradecenoate (n-C14:1) → AMP + Phosphatidylethanolamine (ditetradec-7-enoyl, n-C14:1) + Diphosphate in the cytosol. 2-acyl-glycerophospho-ethanolamine acyltransferase (n-C14:1), encoded by WP_020336159.1.
- 2-Acyl-sn-glycero-3-phosphoglycerol (n-C14:1) + ATP + Tetradecenoate (n-C14:1) → AMP + Phosphatidylglycerol (ditetradec-7-enoyl, n-C14:1) + Diphosphate in the cytosol. 2-acyl-glycerophospho-glycerol acyltransferase (n-C14:1), encoded by WP_020336159.1.
- H+ + Palmitoyl-ACP (n-C16:0ACP) + Phosphate → Acyl carrier protein + Hexadecanoyl-phosphate (n-C16:0) in the cytosol. Acyl-(acyl carrier protein):phosphate acyltransferase (C16:0), encoded by WP_020335644.1 or (WP_004406112.1 and WP_020335644.1).
- Glycerol 3-phosphate + Hexadecanoyl-phosphate (n-C16:0) → 1-hexadecanoyl-sn-glycerol 3-phosphate + H+ + Phosphate in the cytosol. Acyl-phosphate:glycerol-3-phosphate acyltransferase (C16:0), encoded by WP_020335866.1.
- 1-hexadecanoyl-sn-glycerol 3-phosphate + Palmitoyl-ACP (n-C16:0ACP) → Acyl carrier protein + 1,2-dihexadecanoyl-sn-glycerol 3-phosphate in the cytosol. 1-hexadecanoyl-sn-glycerol 3-phosphate O-acyltransferase (n-C16:0) (EC 2.3.1.51), encoded by WP_014233066.1.
- CTP + H+ + 1,2-dihexadecanoyl-sn-glycerol 3-phosphate → CDP-1,2-dihexadecanoylglycerol + Diphosphate in the cytosol. CDP-diacylglycerol synthetase (n-C16:0) (EC 2.7.7.41), encoded by WP_024373059.1.
- CDP-1,2-dihexadecanoylglycerol + Glycerol 3-phosphate → CMP + H+ + Phosphatidylglycerophosphate (dihexadecanoyl, n-C16:0) in the cytosol. Phosphatidylglycerol synthase (n-C16:0) (EC 2.7.8.5), encoded by WP_014232394.1.
- H2O + Phosphatidylglycerophosphate (dihexadecanoyl, n-C16:0) → Phosphatidylglycerol (dihexadecanoyl, n-C16:0) + Phosphate in the cytosol. Phosphatidylglycerol phosphate phosphatase (n-C16:0) (EC 3.1.3.27), encoded by WP_020333702.1 or WP_024372613.1.
- CDP-1,2-dihexadecanoylglycerol + L-Serine → CMP + H+ + Phosphatidylserine (dihexadecanoyl, n-C16:0) in the cytosol. Phosphatidylserine syntase (n-C16:0) (EC 2.7.8.8), encoded by WP_020334021.1.
- H+ + Phosphatidylserine (dihexadecanoyl, n-C16:0) → CO2 + Phosphatidylethanolamine (dihexadecanoyl, n-C16:0) in the cytosol. Phosphatidylserine decarboxylase (n-C16:0) (EC 4.1.1.65), encoded by WP_020336190.1.
- H2O + 1,2-dihexadecanoyl-sn-glycerol 3-phosphate → 1,2-Diacyl-sn-glycerol (dihexadecanoyl, n-C16:0) + Phosphate in the cytosol. Phosphatidate phosphatase (n-C16:0) (EC 3.1.3.4), encoded by WP_024372613.1.
- 1,2-Diacyl-sn-glycerol (dihexadecanoyl, n-C16:0) + ATP → ADP + H+ + 1,2-dihexadecanoyl-sn-glycerol 3-phosphate in the cytosol. Diacylglycerol kinase (n-C16:0) (EC 2.7.1.107), encoded by WP_014230592.1.
- H2O + Hexadecanoyl-phosphate (n-C16:0) → 2 H+ + Hexadecanoate (n-C16:0) + Phosphate in the cytosol. Acylphosphatase (C16:0), encoded by WP_014231913.1.
- 2-Acyl-sn-glycero-3-phosphoethanolamine (n-C16:0) + ATP + Hexadecanoate (n-C16:0) → AMP + Phosphatidylethanolamine (dihexadecanoyl, n-C16:0) + Diphosphate in the cytosol. 2-acyl-glycerophospho-ethanolamine acyltransferase (n-C16:0) (EC 2.3.1.40), encoded by WP_020336159.1.
- 2-Acyl-sn-glycero-3-phosphoglycerol (n-C16:0) + ATP + Hexadecanoate (n-C16:0) → AMP + Phosphatidylglycerol (dihexadecanoyl, n-C16:0) + Diphosphate in the cytosol. 2-acyl-glycerophospho-glycerol acyltransferase (n-C16:0), encoded by WP_020336159.1.
- H+ + Cis-hexadec-9-enoyl-[acyl-carrier protein] (n-C16:1) + Phosphate → Acyl carrier protein + Hexadecanoyl-phosphate (n-C16:1) in the cytosol. Acyl-(acyl carrier protein):phosphate acyltransferase (C16:1), encoded by WP_020335644.1 or (WP_004406112.1 and WP_020335644.1).
- Glycerol 3-phosphate + Hexadecanoyl-phosphate (n-C16:1) → 1-hexadec-9-enoyl-sn-glycerol 3-phosphate + H+ + Phosphate in the cytosol. Acyl-phosphate:glycerol-3-phosphate acyltransferase (C16:1), encoded by WP_020335866.1.
- 1-hexadec-9-enoyl-sn-glycerol 3-phosphate + Cis-hexadec-9-enoyl-[acyl-carrier protein] (n-C16:1) → Acyl carrier protein + 1,2-dihexadec-9-enoyl-sn-glycerol 3-phosphate in the cytosol. 1-hexadec-7-enoyl-sn-glycerol 3-phosphate O-acyltransferase (n-C16:1) (EC 2.3.1.51), encoded by WP_014233066.1.
- CTP + H+ + 1,2-dihexadec-9-enoyl-sn-glycerol 3-phosphate → CDP-1,2-dihexadec-9-enoylglycerol + Diphosphate in the cytosol. CDP-diacylglycerol synthetase (n-C16:1) (EC 2.7.7.41), encoded by WP_024373059.1.
- CDP-1,2-dihexadec-9-enoylglycerol + Glycerol 3-phosphate → CMP + H+ + Phosphatidylglycerophosphate (dihexadec-9-enoyl, n-C16:1) in the cytosol. Phosphatidylglycerol synthase (n-C16:1) (EC 2.7.8.5), encoded by WP_014232394.1.
- H2O + Phosphatidylglycerophosphate (dihexadec-9-enoyl, n-C16:1) → Phosphatidylglycerol (dihexadec-9-enoyl, n-C16:1) + Phosphate in the cytosol. Phosphatidylglycerol phosphate phosphatase (n-C16:1) (EC 3.1.3.27), encoded by WP_020333702.1 or WP_024372613.1.
- CDP-1,2-dihexadec-9-enoylglycerol + L-Serine → CMP + H+ + Phosphatidylserine (dihexadec-9-enoyl, n-C16:1) in the cytosol. Phosphatidylserine syntase (n-C16:1) (EC 2.7.8.8), encoded by WP_020334021.1.
- H+ + Phosphatidylserine (dihexadec-9-enoyl, n-C16:1) → CO2 + Phosphatidylethanolamine (dihexadec-9enoyl, n-C16:1) in the cytosol. Phosphatidylserine decarboxylase (n-C16:1) (EC 4.1.1.65), encoded by WP_020336190.1.
- H2O + 1,2-dihexadec-9-enoyl-sn-glycerol 3-phosphate → 1,2-Diacyl-sn-glycerol (dihexadec-9-enoyl, n-C16:1) + Phosphate in the cytosol. Phosphatidate phosphatase (n-C16:1), encoded by WP_024372613.1.
- 1,2-Diacyl-sn-glycerol (dihexadec-9-enoyl, n-C16:1) + ATP → ADP + H+ + 1,2-dihexadec-9-enoyl-sn-glycerol 3-phosphate in the cytosol. Diacylglycerol kinase (n-C16:1), encoded by WP_014230592.1.
- H2O + Hexadecanoyl-phosphate (n-C16:1) → 2 H+ + Hexadecenoate (n-C16:1) + Phosphate in the cytosol. Acylphosphatase (C16:1), encoded by WP_014231913.1.
- 2-Acyl-sn-glycero-3-phosphoethanolamine (n-C16:1) + ATP + Hexadecenoate (n-C16:1) → AMP + Phosphatidylethanolamine (dihexadec-9enoyl, n-C16:1) + Diphosphate in the cytosol. 2-acyl-glycerophospho-ethanolamine acyltransferase (n-C16:1), encoded by WP_020336159.1.
- 2-Acyl-sn-glycero-3-phosphoglycerol (n-C16:1) + ATP + Hexadecenoate (n-C16:1) → AMP + Phosphatidylglycerol (dihexadec-9-enoyl, n-C16:1) + Diphosphate in the cytosol. 2-acyl-glycerophospho-glycerol acyltransferase (n-C16:1), encoded by WP_020336159.1.
- H+ + Octadecanoyl-ACP (n-C18:0ACP) + Phosphate → Acyl carrier protein + Octadecanoyl-phosphate (n-C18:0) in the cytosol. Acyl-(acyl carrier protein):phosphate acyltransferase (C18:0), encoded by WP_020335644.1 or (WP_004406112.1 and WP_020335644.1).
- Glycerol 3-phosphate + Octadecanoyl-phosphate (n-C18:0) → 1-octadecanoyl-sn-glycerol 3-phosphate + H+ + Phosphate in the cytosol. Acyl-phosphate:glycerol-3-phosphate acyltransferase (C18:0), encoded by WP_020335866.1.
- 1-octadecanoyl-sn-glycerol 3-phosphate + Octadecanoyl-ACP (n-C18:0ACP) → Acyl carrier protein + 1,2-dioctadecanoyl-sn-glycerol 3-phosphate in the cytosol. 1-octadecanoyl-sn-glycerol 3-phosphate O-acyltransferase (n-C18:0) (EC 2.3.1.51), encoded by WP_014233066.1.
- CTP + H+ + 1,2-dioctadecanoyl-sn-glycerol 3-phosphate → CDP-1,2-dioctadecanoylglycerol + Diphosphate in the cytosol. CDP-diacylglycerol synthetase (n-C18:0) (EC 2.7.7.41), encoded by WP_024373059.1.
- CDP-1,2-dioctadecanoylglycerol + Glycerol 3-phosphate → CMP + H+ + Phosphatidylglycerophosphate (dioctadecanoyl, n-C18:0) in the cytosol. Phosphatidylglycerol synthase (n-C18:0) (EC 2.7.8.5), encoded by WP_014232394.1.
- H2O + Phosphatidylglycerophosphate (dioctadecanoyl, n-C18:0) → Phosphatidylglycerol (dioctadecanoyl, n-C18:0) + Phosphate in the cytosol. Phosphatidylglycerol phosphate phosphatase (n-C18:0) (EC 3.1.3.27), encoded by WP_020333702.1 or WP_024372613.1.
- CDP-1,2-dioctadecanoylglycerol + L-Serine → CMP + H+ + Phosphatidylserine (dioctadecanoyl, n-C18:0) in the cytosol. Phosphatidylserine syntase (n-C18:0) (EC 2.7.8.8), encoded by WP_020334021.1.
- H+ + Phosphatidylserine (dioctadecanoyl, n-C18:0) → CO2 + Phosphatidylethanolamine (dioctadecanoyl, n-C18:0) in the cytosol. Phosphatidylserine decarboxylase (n-C18:0) (EC 4.1.1.65), encoded by WP_020336190.1.
- H2O + 1,2-dioctadecanoyl-sn-glycerol 3-phosphate → 1,2-Diacyl-sn-glycerol (dioctadecanoyl, n-C18:0) + Phosphate in the cytosol. Phosphatidate phosphatase (n-C18:0), encoded by WP_024372613.1.
- 1,2-Diacyl-sn-glycerol (dioctadecanoyl, n-C18:0) + ATP → ADP + H+ + 1,2-dioctadecanoyl-sn-glycerol 3-phosphate in the cytosol. Diacylglycerol kinase (n-C18:0), encoded by WP_014230592.1.
- H2O + Octadecanoyl-phosphate (n-C18:0) → 2 H+ + Octadecanoate (n-C18:0) + Phosphate in the cytosol. Acylphosphatase (C18:0), encoded by WP_014231913.1.
- 2-Acyl-sn-glycero-3-phosphoethanolamine (n-C18:0) + ATP + Octadecanoate (n-C18:0) → AMP + Phosphatidylethanolamine (dioctadecanoyl, n-C18:0) + Diphosphate in the cytosol. 2-acyl-glycerophospho-ethanolamine acyltransferase (n-C18:0) (EC 2.3.1.40), encoded by WP_020336159.1.
- 2-Acyl-sn-glycero-3-phosphoglycerol (n-C18:0) + ATP + Octadecanoate (n-C18:0) → AMP + Phosphatidylglycerol (dioctadecanoyl, n-C18:0) + Diphosphate in the cytosol. 2-acyl-glycerophospho-glycerol acyltransferase (n-C18:0), encoded by WP_020336159.1.
- H+ + Cis-octadec-11-enoyl-[acyl-carrier protein] (n-C18:1) + Phosphate → Acyl carrier protein + Octadecanoyl-phosphate (n-C18:1) in the cytosol. Acyl-(acyl carrier protein):phosphate acyltransferase (C18:1), encoded by WP_020335644.1 or (WP_004406112.1 and WP_020335644.1).
- Glycerol 3-phosphate + Octadecanoyl-phosphate (n-C18:1) → 1-octadec-11-enoyl-sn-glycerol 3-phosphate + H+ + Phosphate in the cytosol. Acyl-phosphate:glycerol-3-phosphate acyltransferase (C18:1), encoded by WP_020335866.1.
- 1-octadec-11-enoyl-sn-glycerol 3-phosphate + Cis-octadec-11-enoyl-[acyl-carrier protein] (n-C18:1) → Acyl carrier protein + 1,2-dioctadec-11-enoyl-sn-glycerol 3-phosphate in the cytosol. 1-octadec-7-enoyl-sn-glycerol 3-phosphate O-acyltransferase (n-C18:1) (EC 2.3.1.51), encoded by WP_014233066.1.
- CTP + H+ + 1,2-dioctadec-11-enoyl-sn-glycerol 3-phosphate → CDP-1,2-dioctadec-11-enoylglycerol + Diphosphate in the cytosol. CDP-diacylglycerol synthetase (n-C18:1) (EC 2.7.7.41), encoded by WP_024373059.1.
- CDP-1,2-dioctadec-11-enoylglycerol + Glycerol 3-phosphate → CMP + H+ + Phosphatidylglycerophosphate (dioctadec-11-enoyl, n-C18:1) in the cytosol. Phosphatidylglycerol synthase (n-C18:1) (EC 2.7.8.5), encoded by WP_014232394.1.
- H2O + Phosphatidylglycerophosphate (dioctadec-11-enoyl, n-C18:1) → Phosphatidylglycerol (dioctadec-11-enoyl, n-C18:1) + Phosphate in the cytosol. Phosphatidylglycerol phosphate phosphatase (n-C18:1) (EC 3.1.3.27), encoded by WP_020333702.1 or WP_024372613.1.
- CDP-1,2-dioctadec-11-enoylglycerol + L-Serine → CMP + H+ + Phosphatidylserine (dioctadec-11-enoyl, n-C18:1) in the cytosol. Phosphatidylserine syntase (n-C18:1) (EC 2.7.8.8), encoded by WP_020334021.1.
- H+ + Phosphatidylserine (dioctadec-11-enoyl, n-C18:1) → CO2 + Phosphatidylethanolamine (dioctadec-11-enoyl, n-C18:1) in the cytosol. Phosphatidylserine decarboxylase (n-C18:1) (EC 4.1.1.65), encoded by WP_020336190.1.
- H2O + 1,2-dioctadec-11-enoyl-sn-glycerol 3-phosphate → 1,2-Diacyl-sn-glycerol (dioctadec-11-enoyl, n-C18:1) + Phosphate in the cytosol. Phosphatidate phosphatase (n-C18:1), encoded by WP_024372613.1.
- 1,2-Diacyl-sn-glycerol (dioctadec-11-enoyl, n-C18:1) + ATP → ADP + H+ + 1,2-dioctadec-11-enoyl-sn-glycerol 3-phosphate in the cytosol. Diacylglycerol kinase (n-C18:1), encoded by WP_014230592.1.
- H2O + Octadecanoyl-phosphate (n-C18:1) → 2 H+ + Octadecenoate (n-C18:1) + Phosphate in the cytosol. Acylphosphatase (C18:1), encoded by WP_014231913.1.
- 2-Acyl-sn-glycero-3-phosphoethanolamine (n-C18:1) + ATP + Octadecenoate (n-C18:1) → AMP + Phosphatidylethanolamine (dioctadec-11-enoyl, n-C18:1) + Diphosphate in the cytosol. 2-acyl-glycerophospho-ethanolamine acyltransferase (n-C18:1), encoded by WP_020336159.1.
- 2-Acyl-sn-glycero-3-phosphoglycerol (n-C18:1) + ATP + Octadecenoate (n-C18:1) → AMP + Phosphatidylglycerol (dioctadec-11-enoyl, n-C18:1) + Diphosphate in the cytosol. 2-acyl-glycerophospho-glycerol acyltransferase (n-C18:1), encoded by WP_020336159.1.